9749 (GEMsforTrophicLevels): Glycolysis / Gluconeogenesis
Organism: Delphinapterus leucas
41 reactions and 73 genes.

1. HMR_3905, EC 1.1.1.1, 1.1.1.71
   ethanol + NAD+ -> acetaldehyde + H+ + NADH  (cytosol)
   Genes: ADH5 or ADH1C or ADH7 or PTGR3 or LOC111180532 or ADHFE1
   Evidence: PMID 10868354, 12491384, 12818203, 14674758, 15289102, 15299346, 15327949, 15682493, 15713978

2. HMR_4283, EC 1.2.1.5
   acetaldehyde + H2O + NADP+ -> acetate + 2 H+ + NADPH  (cytosol)
   Genes: ALDH1A3 or ALDH3B2 or LOC111167761
   Evidence: PMID 16411662, 2060039, 7779080, 8155713, 8605195, 9228057

3. HMR_4097, EC 6.2.1.1
   acetate + ATP + CoA -> acetyl-CoA + AMP + PPi  (cytosol)
   Genes: ACSS2
   Evidence: PMID 10843999, 11150295, 2884217, 4737256, 5995

4. HMR_4133, EC 6.2.1.1
   acetate + ATP + H+ -> acetyl adenylate + PPi  (cytosol)
   Genes: ACSS2
   Evidence: PMID 10843999, 14086739, 238571, 2901103

5. HMR_4108, EC 6.2.1.1
   acetyl adenylate + CoA -> acetyl-CoA + AMP + H+  (cytosol)
   Genes: ACSS2
   Evidence: PMID 10843999, 14086739, 238571, 2901103

6. HMR_3907, EC 1.1.1.2
   ethanol + NADP+ -> acetaldehyde + H+ + NADPH  (cytosol)
   Genes: ENSDLEG00000012643 or AKR1A1

7. HMR_4137, EC 1.2.4.1, 2.3.1.12, 1.8.1.4, 1.2.1.51
   CoA + NAD+ + pyruvate -> acetyl-CoA + CO2 + NADH  (mitochondria)
   Genes: (ENSDLEG00000000932 or PDHA1) and (DLD or ENSDLEG00000021356) and DLAT and PDHX and PDHB
   Evidence: PMID 11079566, 2643922, 8548923, 2249846

8. HMR_4281, EC 1.1.1.27
   H+ + NADH + pyruvate <-> L-lactate + NAD+  (peroxisome)
   Genes: ENSDLEG00000010580 or ENSDLEG00000012649 or UEVLD or LOC111179859
   Evidence: PMID 12042361, 17045662, 7449128, 9927705

9. HMR_8357, EC 1.2.1.3
   acetaldehyde + H2O + NAD+ -> acetate + 2 H+ + NADH  (mitochondria)
   Genes: ALDH7A1 or ALDH1B1 or ALDH9A1 or ALDH2 or ENSDLEG00000019591 or ALDH3A2

10. HMR_4099, EC 6.2.1.1
   acetate + ATP + CoA -> acetyl-CoA + AMP + PPi  (mitochondria)
   Genes: ACSS1 or ACSS3
   Evidence: PMID 10843999, 11150295, 2884217, 4737256, 5995

11. HMR_4360, EC 1.2.1.49
   H2O + methylglyoxal + NADP+ -> 2 H+ + NADPH + pyruvate  (cytosol)
   Genes: PTGR3
   Evidence: PMID 20958, 4383524, 4391087, 6014, 7107625, 7107626, 7144586, 7763257, 7993370

12. HMR_4388, EC 1.1.1.27
   H+ + NADH + pyruvate <-> L-lactate + NAD+  (cytosol)
   Genes: ENSDLEG00000010580 or ENSDLEG00000012649 or UEVLD or LOC111179859
   Evidence: PMID 12042361, 17045662, 7449128, 9927705

13. HMR_4363, EC 4.2.1.11
   2-phospho-D-glycerate <-> H2O + PEP  (cytosol)
   Genes: ENO1 or ENO2 or ENO3
   Evidence: PMID 3536714, 7357031

14. HMR_4358, EC 2.7.1.40
   ADP + H+ + PEP -> ATP + pyruvate  (cytosol)
   Genes: PKM or HCN3 or PKLR or TMEM54
   Evidence: PMID 1009117, 7154942

15. HMR_4365, EC 5.4.2.11
   2-phospho-D-glycerate <-> 3-phospho-D-glycerate  (cytosol)
   Genes: PGAM2 or BPGM or PGAM1 or LOC111178314
   Evidence: PMID 2840859, 6322090, 9688259

16. HMR_4368, EC 2.7.2.3
   1,3-bisphospho-D-glycerate + ADP <-> 3-phospho-D-glycerate + ATP  (cytosol)
   Genes: PGK1
   Evidence: PMID 367367, 4203909

17. HMR_4370, EC 3.6.1.7
   1,3-bisphospho-D-glycerate + H2O -> 3-phospho-D-glycerate + H+ + Pi  (cytosol)
   Genes: ACYP1 or ACYP2

18. HMR_4371, EC 5.4.2.1, 5.4.2.4
   1,3-bisphospho-D-glycerate -> 2,3-bisphospho-D-glycerate + H+  (cytosol)
   Genes: PGAM2 or BPGM or PGAM1 or LOC111178314

19. HMR_4372, EC 3.1.3.13
   2,3-bisphospho-D-glycerate + H2O -> 3-phospho-D-glycerate + Pi  (cytosol)
   Genes: BPGM or LOC111178314

20. HMR_4373, EC 1.2.1.12
   1,3-bisphospho-D-glycerate + H+ + NADH <-> GAP + NAD+ + Pi  (cytosol)
   Genes: GAPDHS
   Evidence: PMID 12027953, 14993695, 3370218, 7144574

21. HMR_4375, EC 4.1.2.13
   DHAP + GAP <-> fructose-1,6-bisphosphate  (cytosol)
   Genes: ALDOC or ALDOB or ALDOA
   Evidence: PMID 10641038, 10797566, 12417303, 12676688, 1392515, 2752067

22. HMR_4377, EC 3.1.3.11
   fructose-1,6-bisphosphate + H2O -> fructose-6-phosphate + Pi  (cytosol)
   Genes: FBP2 or FBP1
   Evidence: PMID 15295071, 214743, 3032541

23. HMR_4379, EC 2.7.1.11
   ATP + fructose-6-phosphate -> ADP + fructose-1,6-bisphosphate + H+  (cytosol)
   Genes: PFKM or PFKP or PFKL
   Evidence: PMID 12049998, 5667967

24. HMR_4301, EC 2.7.1.11
   fructose-6-phosphate + UTP -> fructose-1,6-bisphosphate + H+ + UDP  (cytosol)
   Genes: PFKM or PFKP or CFAP410 or PFKL
   Evidence: PMID 11945275, 4276999

25. HMR_4381, EC 5.3.1.9
   fructose-6-phosphate <-> glucose-6-phosphate  (cytosol)
   Genes: GPI
   Evidence: PMID 2272676, 2843500

26. HMR_4396, EC 5.4.2.2, 5.4.2.5, 5.4.2.6, 5.2.2.2
   glucose-1-phosphate <-> glucose-6-phosphate  (cytosol)
   Genes: PGM5 or PGM2 or PGM1
   Evidence: PMID 600270

27. Alpha-D-Glucose 6-Phosphate Ketol-Isomerase, EC 5.3.1.9
   beta-D-glucose-6-phosphate <-> glucose-6-phosphate  (cytosol)
   Genes: GPI

28. Beta-D-Glucose 6-Phosphate Ketol-Isomerase, EC 5.3.1.9
   beta-D-glucose-6-phosphate <-> fructose-6-phosphate  (cytosol)
   Genes: GPI

29. HMR_4391, EC 5.3.1.1
   DHAP <-> GAP  (cytosol)
   Genes: TPI1
   Evidence: PMID 1168838, 15262334, 15522269, 1959537, 2339591

30. HMR_6410, EC 1.2.4.1
   H+ + lipoamide + pyruvate -> CO2 + S-acetyldihydrolipoamide  (mitochondria)
   Genes: (PDHB and PDHA1) or (ENSDLEG00000000932 and PDHB)
   Evidence: PMID 18032470, 2323578, 2748588

31. HMR_6412, EC 2.3.1.12
   CoA + S-acetyldihydrolipoamide -> acetyl-CoA + dihydrolipoamide  (mitochondria)
   Genes: ((DLD or ENSDLEG00000021356) and DLAT and PDHB and PDHA1) or ((DLD or ENSDLEG00000021356) and ENSDLEG00000000932 and DLAT and PDHB)
   Evidence: PMID 12108679, 14741190

32. HMR_7745, EC 5.1.3.3
   beta-D-glucose <-> glucose  (cytosol)
   Genes: GALM

33. HMR_4394, EC 2.7.1.1, 2.7.1.2, 2.7.1.147
   ATP + glucose -> ADP + glucose-6-phosphate + H+  (cytosol)
   Genes: ADPGK or GCK or HK1 or LOC111183455 or LOC111169843 or HK2
   Evidence: PMID 16906315, 7061426, 7150652, 8717435

34. HMR_7746, EC 2.7.1.1, 2.7.1.2
   ATP + beta-D-glucose -> ADP + beta-D-glucose-6-phosphate + H+  (cytosol)
   Genes: GCK or HK1 or LOC111183455 or LOC111169843 or HK2

35. HMR_7747, EC 2.7.1.147
   ADP + beta-D-glucose -> AMP + beta-D-glucose-6-phosphate + H+  (cytosol)
   Genes: ADPGK

36. HMR_8360, EC 1.11.1.6
   ethanol + H2O2 -> acetaldehyde + 2 H2O  (peroxisome)
   Genes: CAT

37. HMR_8757
   ethanol + H+ + NADPH + O2 -> acetaldehyde + 2 H2O + NADP+  (cytosol)
   Genes: CYP2E1

38. Glycerol-3-Phosphate Dehydrogenase (FAD), Mitochondrial, EC 1.1.99.5
   FAD [mitochondria] + sn-glycerol-3-phosphate [cytosol] -> DHAP [cytosol] + FADH2 [mitochondria]
   Genes: GPD2
   Evidence: PMID 11385633, 8549872

39. HMR_4355, EC 4.1.2.13
   DHAP + erythrose-4-phosphate -> sedoheptulose-1,7-bisphosphate  (cytosol)
   Genes: ALDOC or ALDOB or ALDOA
   Evidence: PMID 10214945, 2198022, 4052378, 4084320, 6952783

40. HMR_4521, EC 3.1.3.9
   glucose-6-phosphate + H2O -> glucose + Pi  (endoplasmic reticulum)
   Genes: G6PC2 or G6PC3 or G6PC1
   Evidence: PMID 12101013, 12485600, 1662952, 6291517, 6321405, 6935637

41. HMR_8652, EC 3.1.3.9
   carbamoyl-phosphate + glucose -> CO2 + glucose-6-phosphate + NH3  (endoplasmic reticulum)
   Genes: G6PC2 or G6PC3 or G6PC1

Genes: ADH5, ADH1C, ADH7, PTGR3, LOC111180532, ADHFE1, ENSDLEG00000012643, AKR1A1, ACSS2, ACSS1, ACSS3, ENSDLEG00000000932, PDHA1, DLD, ENSDLEG00000021356, DLAT, PDHX, PDHB, ENSDLEG00000010580, ENSDLEG00000012649, UEVLD, LOC111179859, ALDH1A3, ALDH3B2, LOC111167761, ALDH7A1, ALDH1B1, ALDH9A1, ALDH2, ENSDLEG00000019591, ALDH3A2, PFKM, PFKP, PFKL, CFAP410, ALDOC, ALDOB, ALDOA, PKM, HCN3, PKLR, TMEM54, ENO1, ENO2, ENO3, PGAM2, BPGM, PGAM1, LOC111178314, PGK1, ACYP1, ACYP2, GAPDHS, FBP2, FBP1, GPI, TPI1, ADPGK, GCK, HK1, LOC111183455, LOC111169843, HK2, PGM5, PGM2, PGM1, G6PC2, G6PC3, G6PC1, GALM, CAT, CYP2E1, GPD2